# Glycerophospholipid metabolism - Opitutaceae bacterium TAV5
KEGG pathway obt00564
Organism: Opitutaceae bacterium TAV5 (Prokaryotes > Bacteria > Verrucomicrobiota > unclassified Opitutaceae)
Derived from the reference map by orthology, which does not show that the pathway is active here.
Class: Metabolism > Lipid metabolism

[Phosphatidylethanolamine (PE) biosynthesis, PA => PS => PE (module M00093, complete in this genome)]
1) Phosphatidate => CDP-diacylglycerol. CTP + Phosphatidate <=> Diphosphate + CDP-diacylglycerol (R01799, EC 2.7.7.41). Catalysed by phosphatidate cytidylyltransferase: OPIT5_06810, OPIT5_25160.
2) CDP-diacylglycerol => Phosphatidylserine. CDP-diacylglycerol + L-Serine <=> CMP + Phosphatidylserine (R01800, EC 2.7.8.8). Catalysed by CDP-diacylglycerol---serine O-phosphatidyltransferase: OPIT5_10520.
3) Phosphatidylserine => Phosphatidylethanolamine. Phosphatidylserine <=> Phosphatidylethanolamine + CO2 (R02055, EC 4.1.1.65). Catalysed by phosphatidylserine decarboxylase: OPIT5_27140.

[Further reactions]
  1,2-Diacyl-sn-glycerol => Phosphatidate. ATP + 1,2-Diacyl-sn-glycerol <=> ADP + Phosphatidate (R02240, EC 2.7.1.107). Catalysed by diacylglycerol kinase (ATP): OPIT5_07405, OPIT5_20240.
  sn-Glycero-3-phosphocholine => sn-Glycerol 3-phosphate + Choline. sn-Glycero-3-phosphocholine + H2O <=> Choline + sn-Glycerol 3-phosphate (R01030, EC 3.1.4.46). Catalysed by glycerophosphoryl diester phosphodiesterase: OPIT5_08990, OPIT5_21380.
  sn-Glycerol 3-phosphate <=> Glycerone phosphate. sn-Glycerol 3-phosphate + NAD+ <=> Glycerone phosphate + NADH + H+ (R00842, EC 1.1.1.94). Catalysed by glycerol-3-phosphate dehydrogenase (NAD(P)+): OPIT5_25215.
  1-Acyl-sn-glycerol 3-phosphate => Phosphatidate. Phosphatidate + CoA <=> 1-Acyl-sn-glycerol 3-phosphate + Acyl-CoA (R02241, EC 2.3.1.51). Catalysed by 1-acyl-sn-glycerol-3-phosphate acyltransferase: OPIT5_01495.
  sn-Glycerol 3-phosphate <=> Glycerone phosphate. sn-Glycerol 3-phosphate + NADP+ <=> Glycerone phosphate + NADPH + H+ (R00844, EC 1.1.1.94). Catalysed by glycerol-3-phosphate dehydrogenase (NAD(P)+): OPIT5_25215.
  sn-Glycerol 3-phosphate <=> Glycerone phosphate. sn-Glycerol 3-phosphate + FAD <=> Glycerone phosphate + FADH2 (R00848, EC 1.1.5.3). Catalysed by glycerol-3-phosphate dehydrogenase: OPIT5_21375.
  sn-Glycerol 3-phosphate => 1-Acyl-sn-glycerol 3-phosphate. Acyl phosphate + sn-Glycerol 3-phosphate <=> 1-Acyl-sn-glycerol 3-phosphate + Orthophosphate (R12241, EC 2.3.1.275). Catalysed by acyl phosphate:glycerol-3-phosphate acyltransferase: OPIT5_19745.
  Ethanolamine <=> Acetaldehyde. Ethanolamine <=> Acetaldehyde + Ammonia (R00749, EC 4.3.1.7). Catalysed by ethanolamine ammonia-lyase large subunit: OPIT5_06905; ethanolamine ammonia-lyase small subunit: OPIT5_06910.
  sn-Glycero-3-phosphoethanolamine => Ethanolamine + sn-Glycerol 3-phosphate. sn-Glycero-3-phosphoethanolamine + H2O <=> Ethanolamine + sn-Glycerol 3-phosphate (R01470, EC 3.1.4.46). Catalysed by glycerophosphoryl diester phosphodiesterase: OPIT5_08990, OPIT5_21380.
  2-Acyl-sn-glycero-3-phosphoethanolamine => Phosphatidylethanolamine. Acyl-[acyl-carrier protein] + 2-Acyl-sn-glycero-3-phosphoethanolamine <=> Acyl-carrier protein + Phosphatidylethanolamine (R04864, EC 2.3.1.40). Catalysed by acyl-[acyl-carrier-protein]-phospholipid O-acyltransferase / long-chain-fatty-acid--[acyl-carrier-protein] ligase: OPIT5_16280, OPIT5_26155.
  CDP-diacylglycerol => Phosphatidylglycerophosphate. CDP-diacylglycerol + sn-Glycerol 3-phosphate <=> CMP + Phosphatidylglycerophosphate (R01801, EC 2.7.8.5). Catalysed by CDP-diacylglycerol---glycerol-3-phosphate 3-phosphatidyltransferase: OPIT5_19915.
  Phosphatidylglycerophosphate => Phosphatidylglycerol. Phosphatidylglycerophosphate + H2O <=> Phosphatidylglycerol + Orthophosphate (R02029, EC 3.1.3.27). Catalysed by phosphatidylglycerophosphatase A: OPIT5_19910.
  Phosphatidylglycerol => Cardiolipin. 2 Phosphatidylglycerol <=> Cardiolipin + Glycerol (R07390, EC 2.7.8.-). Catalysed by cardiolipin synthase A/B: OPIT5_20475.

[Modules complete in this genome]
  Phosphatidylethanolamine (PE) biosynthesis, PA => PS => PE (M00093)
